UDP-N-acetyl-alpha-D-glucosamine biosynthesis in Thalassotalea agarivorans

Class: Nucleotide-sugar biosynthesis. Proteins placed by automatic annotation (unreviewed entries).

Sub-pathway: UDP-N-acetyl-alpha-D-glucosamine from N-acetyl-alpha-D-glucosamine 1-phosphate
Step 1 of 1: UDP-N-acetylglucosamine diphosphorylase (EC 2.7.7.23); glucosamine-1-phosphate N-acetyltransferase (EC 2.3.1.157). Genes: glmU (SAMN05660429_02343, A0A1I0G720)
  N-acetyl-alpha-D-glucosamine 1-phosphate + UTP + H(+) = UDP-N-acetyl-alpha-D-glucosamine + diphosphate [RHEA:13509]
  alpha-D-glucosamine 1-phosphate + acetyl-CoA = N-acetyl-alpha-D-glucosamine 1-phosphate + CoA + H(+) [RHEA:13725]
